A KEGG organism pathway
Organism: Flavobacterium channae (Prokaryotes > Bacteria > Bacteroidota > Flavobacterium)
The steps and any description are KEGG's general ones. This genome's genes are matched to them by orthology.
Only part of this genome's gene assignments is listed here.

Reactions:
- L-Tyrosine => L-Tyrosyl-tRNA(Tyr). ATP + L-Tyrosine + tRNA(Tyr) <=> AMP + Diphosphate + L-Tyrosyl-tRNA(Tyr) (R02918, EC 6.1.1.1). Catalysed by tyrosyl-tRNA synthetase: tyrS (LOS89_11790).
- L-Alanine => L-Alanyl-tRNA. ATP + L-Alanine + tRNA(Ala) <=> AMP + Diphosphate + L-Alanyl-tRNA (R03038, EC 6.1.1.7). Catalysed by alanyl-tRNA synthetase: alaS (LOS89_10335).
- L-Arginine => L-Arginyl-tRNA(Arg). ATP + L-Arginine + tRNA(Arg) <=> AMP + Diphosphate + L-Arginyl-tRNA(Arg) (R03646, EC 6.1.1.19). Catalysed by arginyl-tRNA synthetase: argS (LOS89_03115).
- L-Asparagine => L-Asparaginyl-tRNA(Asn). ATP + L-Asparagine + tRNA(Asn) <=> AMP + Diphosphate + L-Asparaginyl-tRNA(Asn) (R03648, EC 6.1.1.22). Catalysed by asparaginyl-tRNA synthetase: asnS (LOS89_11925).
- L-Cysteine => L-Cysteinyl-tRNA(Cys). ATP + L-Cysteine + tRNA(Cys) <=> AMP + Diphosphate + L-Cysteinyl-tRNA(Cys) (R03650, EC 6.1.1.16). Catalysed by cysteinyl-tRNA synthetase: cysS (LOS89_03670).
- L-Glutamine => Glutaminyl-tRNA. ATP + L-Glutamine + tRNA(Gln) <=> AMP + Diphosphate + Glutaminyl-tRNA (R03652, EC 6.1.1.18). Catalysed by glutaminyl-tRNA synthetase: LOS89_00040.
- Glycine => Glycyl-tRNA(Gly). ATP + Glycine + tRNA(Gly) <=> AMP + Diphosphate + Glycyl-tRNA(Gly) (R03654, EC 6.1.1.14). Catalysed by glycyl-tRNA synthetase: LOS89_00745.
- L-Histidine => L-Histidyl-tRNA(His). ATP + L-Histidine + tRNA(His) <=> AMP + Diphosphate + L-Histidyl-tRNA(His) (R03655, EC 6.1.1.21). Catalysed by histidyl-tRNA synthetase: hisS (LOS89_09505).
- L-Isoleucine => L-Isoleucyl-tRNA(Ile). ATP + L-Isoleucine + tRNA(Ile) <=> AMP + Diphosphate + L-Isoleucyl-tRNA(Ile) (R03656, EC 6.1.1.5). Catalysed by isoleucyl-tRNA synthetase: ileS (LOS89_00500).
- L-Leucine => L-Leucyl-tRNA. ATP + L-Leucine + tRNA(Leu) <=> AMP + Diphosphate + L-Leucyl-tRNA (R03657, EC 6.1.1.4). Catalysed by leucyl-tRNA synthetase: leuS (LOS89_11860).
- L-Lysine => L-Lysyl-tRNA. ATP + L-Lysine + tRNA(Lys) <=> AMP + Diphosphate + L-Lysyl-tRNA (R03658, EC 6.1.1.6). Catalysed by lysyl-tRNA synthetase, class II: lysS (LOS89_10020).
- L-Methionine => L-Methionyl-tRNA. ATP + L-Methionine + tRNA(Met) <=> AMP + Diphosphate + L-Methionyl-tRNA (R03659, EC 6.1.1.10). Catalysed by methionyl-tRNA synthetase: metG (LOS89_12455).
- L-Methionyl-tRNA + 10-Formyltetrahydrofolate <=> Tetrahydrofolate + N-Formylmethionyl-tRNA (R03940, EC 2.1.2.9). Catalysed by methionyl-tRNA formyltransferase: fmt (LOS89_09445).
- L-Phenylalanine => L-Phenylalanyl-tRNA(Phe). ATP + L-Phenylalanine + tRNA(Phe) <=> AMP + Diphosphate + L-Phenylalanyl-tRNA(Phe) (R03660, EC 6.1.1.20). Catalysed by phenylalanyl-tRNA synthetase alpha chain: pheS (LOS89_00405); phenylalanyl-tRNA synthetase beta chain: pheT (LOS89_07210).
- L-Proline => L-Prolyl-tRNA(Pro). ATP + L-Proline + tRNA(Pro) <=> AMP + Diphosphate + L-Prolyl-tRNA(Pro) (R03661, EC 6.1.1.15). Catalysed by prolyl-tRNA synthetase: proS (LOS89_03280).
- L-Serine => L-Seryl-tRNA(Ser). ATP + L-Serine + tRNA(Ser) <=> AMP + Diphosphate + L-Seryl-tRNA(Ser) (R03662, EC 6.1.1.11). Catalysed by seryl-tRNA synthetase: serS (LOS89_12255).
- L-Threonine => L-Threonyl-tRNA(Thr). ATP + L-Threonine + tRNA(Thr) <=> AMP + Diphosphate + L-Threonyl-tRNA(Thr) (R03663, EC 6.1.1.3). Catalysed by threonyl-tRNA synthetase: thrS (LOS89_09040).
- L-Tryptophan => L-Tryptophanyl-tRNA(Trp). ATP + L-Tryptophan + tRNA(Trp) <=> AMP + Diphosphate + L-Tryptophanyl-tRNA(Trp) (R03664, EC 6.1.1.2). Catalysed by tryptophanyl-tRNA synthetase: trpS (LOS89_12795).
- L-Valine => L-Valyl-tRNA(Val). ATP + L-Valine + tRNA(Val) <=> AMP + Diphosphate + L-Valyl-tRNA(Val) (R03665, EC 6.1.1.9). Catalysed by valyl-tRNA synthetase: LOS89_03715.
- L-Aspartate => L-Aspartyl-tRNA(Asp). tRNA(Asp) + L-Aspartate + ATP <=> L-Aspartyl-tRNA(Asp) + Diphosphate + AMP (R05577, EC 6.1.1.12). Catalysed by aspartyl-tRNA synthetase: aspS (LOS89_12065).
- L-Glutamate => L-Glutamyl-tRNA(Glu). tRNA(Glu) + L-Glutamate + ATP <=> L-Glutamyl-tRNA(Glu) + Diphosphate + AMP (R05578, EC 6.1.1.17). Catalysed by glutamyl-tRNA synthetase: gltX (LOS89_00055).
- L-Serine => L-Seryl-tRNA(Sec). ATP + L-Serine + tRNA(Sec) <=> AMP + Diphosphate + L-Seryl-tRNA(Sec) (R08218, EC 6.1.1.11). Catalysed by seryl-tRNA synthetase: serS.

Other genes on the map:
- LOS89_10535: tRNA-Arg [K14219]
- LOS89_09620: tRNA-Pro [K14232]

The pathway described above: Aminoacyl-tRNA biosynthesis - Flavobacterium channae
KEGG pathway fcb00970
Class: Genetic Information Processing > Translation
